Organism: Bdellovibrio bacteriovorus HD100, genome GCF_000196175.1 (Bdellovibrionota); 8 of 12 orthologous groups of one pathway present.

- CpaB, Flp/Tad pilus assembly protein CpaB/RcpC (COG3745): BD_RS00535 (WP_011162728.1, 301 aa)
- CpaC, Flp/Tad pilus assembly secretin CpaC/RcpA (COG4964): BD_RS00530 (WP_011162727.1, 509 aa), BD_RS15135 (WP_011165654.1, 433 aa)
- CpaE, Flp/Tad pilus assembly ATPase CpaE/TadZ, contains N-terminal REC/TadZ_N domain (COG4963): BD_RS00525 (WP_011162726.1, 739 aa)
- CpaF, Flp/Tad pilus assembly ATPase CpaF/TadA (COG4962): BD_RS00525 (WP_011162726.1, 739 aa), BD_RS03620 (WP_011163345.1, 368 aa), BD_RS15140 (WP_011165655.1, 369 aa)
- TadB, Flp/Tad pilus assembly platform protein TadB (COG4965): BD_RS00520 (WP_011162725.1, 291 aa)
- TadC, Flp/Tad pilus assembly platform protein TadC (COG2064): BD_RS02160 (WP_231839255.1, 302 aa)
- TadD, Flp/Tad pilus assembly pilotin TadD, contains TPR repeats (COG5010): BD_RS01030 (WP_011162826.1, 627 aa), BD_RS03810 (WP_011163383.1, 281 aa)
- TadE, Flp/Tad pilus assembly protein TadE/TadG (TadG includes C-terminal von Willebrand factor A (vWFA) domain) (COG4961): BD_RS00695 (WP_011162760.1, 739 aa)
Not found in this genome: CpaA (COG4960), Flp (COG3847), RcpB (COG6008), TadF (COG6007)

Pathway or system: Flp/Tad pili.
